L-valine degradation III (oxidative Stickland reaction) in Candidatus Gallimonas gallistercoris
Subsystem of SRR22360824_bin.21 (ParkinsonLab/Chicken_microbiome), a genome-scale metabolic model of Candidatus Gallimonas gallistercoris. It holds 3 reactions and 3 genes.

1. L-Leucine:2-oxoglutarate aminotransferase, EC 2.6.1.42
   2-Oxoglutarate + L-Leucine ⇌ L-Glutamate + 4MOP  (cytosol)
   Genes: k141_3051_2035_923

2. L-Valine:2-oxoglutarate aminotransferase, EC 2.6.1.42
   2-Oxoglutarate + L-Valine ⇌ L-Glutamate + 3-Methyl-2-oxobutanoate  (cytosol)
   Genes: k141_204485_17714_18532

3. L-Isoleucine:2-oxoglutarate aminotransferase, EC 2.6.1.42
   2-Oxoglutarate + L-Isoleucine ⇌ L-Glutamate + 3MOP  (cytosol)
   Genes: k141_122065_148_1398

Genes: k141_3051_2035_923, k141_204485_17714_18532, k141_122065_148_1398